Organism: Dicrurus megarhynchus. Proteins placed by automatic annotation (unreviewed entries).

Sub-pathway: thiamine diphosphate from thiamine
Step 1 of 1. Genes: Tpk1 (DICMEG_R05660, A0A7K9ZVG7)
  thiamine + UTP = thiamine diphosphate + UMP + H(+) [RHEA:79423]

Pathway: thiamine diphosphate biosynthesis (cofactor biosynthesis) in Dicrurus megarhynchus.
